Propanoate degradation in Salinibacterium amurskyense

Class: Organic acid metabolism. Proteins placed by automatic annotation (unreviewed entries).

Member: aconitate hydratase (EC 4.2.1.3). Genes: CLV85_1474 (A0A2M9D978)
  citrate = D-threo-isocitrate [RHEA:10336]
Member: methylisocitrate lyase (EC 4.1.3.30). Genes: CLV85_2161 (A0A2M9D3F9)
  (2S,3R)-3-hydroxybutane-1,2,3-tricarboxylate = pyruvate + succinate [RHEA:16809]
Member: 3-isopropylmalate dehydratase (EC 4.2.1.33). Genes: leuC (CLV85_1089, A0A2M9D867)
  (2R,3S)-3-isopropylmalate = (2S)-2-isopropylmalate [RHEA:32287]
